Cell cycle organisation > cell cycle control > regulation
Tarenaya hassleriana, MapMan bin assignment (PLAZA 5.0)

Identifier: 13.1.2
Parent bin: Cell cycle organisation > cell cycle control
Child terms with annotated genes: Cell cycle organisation > cell cycle control > regulation > MuvB/DREAM regulatory complexes (19); Cell cycle organisation > cell cycle control > regulation > key regulator (RBR) (2); Cell cycle organisation > cell cycle control > regulation > transcription factor (DEL) (3); Cell cycle organisation > cell cycle control > regulation > regulatory kinase (WEE1) (1); Cell cycle organisation > cell cycle control > regulation > regulatory factor (FBL17) (2); Cell cycle organisation > cell cycle control > regulation > regulatory helicase (RTEL) (1)

Cell cycle organisation > cell cycle control > regulation > MuvB/DREAM regulatory complexes (19):
THA.LOC104799561 THA.LOC104799748 THA.LOC104802553 THA.LOC104804023 THA.LOC104804483 THA.LOC104807108 THA.LOC104810932 THA.LOC104813196 THA.LOC104814714 THA.LOC104816281 THA.LOC104816350 THA.LOC104818134 THA.LOC104818705 THA.LOC104820052 THA.LOC104821714 THA.LOC104821767 THA.LOC104823257 THA.LOC104826440 THA.LOC104826915

Cell cycle organisation > cell cycle control > regulation > key regulator (RBR) (2):
THA.LOC104826752, THA.LOC104799327

Cell cycle organisation > cell cycle control > regulation > transcription factor (DEL) (3):
- THA.LOC104821470
- THA.LOC104818221
- THA.LOC104821057

Cell cycle organisation > cell cycle control > regulation > regulatory kinase (WEE1) (1):
THA.LOC104801260

Cell cycle organisation > cell cycle control > regulation > regulatory factor (FBL17) (2):
THA.LOC104824390 THA.LOC104804696

Cell cycle organisation > cell cycle control > regulation > regulatory helicase (RTEL) (1):
THA.LOC104812517
